Organism: Glycine max
Source: MapMan bin assignment (MapMan store resource 533)

Subgroup 1 (2):
LOC100805253, LOC100776797

Subgroup 2 (4):
LOC100800758, LOC100812977, LOC100775676, LOC100788463

Subgroup 3 (148):
LOC100808797, LOC100778591, LOC100817022, LOC102666003, LOC100796362, LOC100306324, LOC121173712, LOC100802298, glyma.18g161900, LOC102660222, LOC102670462, LOC100784413, LOC100787875, LOC100809732, LOC102665920, LOC100804485, glyma.18g168400, LOC100803782, LOC100779721, LOC100808414, LOC100780493, glyma.19g048100, LOC100804357, LOC100794415, LOC100799029,
glyma.16g164000, LOC100793275, glyma.19g129700, LOC100792669, LOC100796474, LOC100807249, glyma.u003700, LOC100784812, LOC100789652, LOC102663838, LOC100775231, LOC100779319, LOC100305923, LOC100810449, glyma.18g161600, LOC100815778, LOC100809651, LOC102663590, LOC100806184, LOC100791213, LOC102669490, LOC121173711, glyma.04g041800, LOC100796338, LOC100778469,
LOC100811223, LOC100806911, LOC100790643, LOC100806109, LOC102669359, glyma.08g221300, LOC100815170, LOC100815072, LOC100802150, glyma.18g160800, LOC121173709, glyma.01g087400, LOC100809876, LOC100786847, LOC100817678, LOC100819793, glyma.15g101700, glyma.15g069000, LOC100797585, glyma.18g161100, LOC100790478, LOC100792331, LOC100796060, LOC100788845, LOC100782045,
LOC100791638, LOC100806231, LOC106798883, LOC102666966, LOC100798211, LOC100797840, glyma.07g061400, LOC100778313, LOC100782176, LOC100787302, LOC100813865, LOC100786704, LOC121172614, LOC100801819, LOC102667753, LOC102662843, glyma.03g106100, glyma.18g161800, glyma.18g162400, glyma.15g137700, LOC100791592, LOC100810036, LOC100777333, LOC100795294, LOC100800263,
LOC100783300, LOC102665541, glyma.15g067600, LOC100789763, LOC100796581, LOC102664521, LOC102665498, LOC100791336, SKIP16, LOC100795992, LOC106797043, glyma.14g160200, LOC121173954, LOC100794471, LOC102669375, glyma.18g163200, LOC100811082, LOC100802666, LOC121174173, LOC100786866, LOC100798737, LOC100799458, LOC106794155, LOC100789353, LOC100806947,
LOC100779800, LOC102666879, LOC102664265, LOC100818247, LOC100788163, LOC102666059, LOC100797044, LOC100818928, LOC100779426, LOC100788876, LOC100807711, LOC100794477, glyma.20g163800, LOC106797296, LOC113001909, LOC100781833, glyma.18g162800, LOC102669851, LOC121173710, glyma.07g175900, glyma.18g167700, LOC102670327, LOC100815109

Subgroup 4 (6):
- LOC100802904 (F-box/LRR-repeat protein 3)
- LOC100791500 (F-box/LRR-repeat protein 3)
- LOC100810033 (F-box/LRR-repeat protein 3)
- LOC100803617 (F-box/LRR-repeat protein 3)
- LOC100812083 (F-box/LRR-repeat protein 3)
- glyma.02g232700

Subgroup 5 (2):
- LOC100803417 (F-box protein At1g55000-like)
- LOC100783874 (F-box protein At1g55000)

MapMan bin: Protein homeostasis > ubiquitin-proteasome system > ubiquitin-fold protein conjugation > Cullin-based ubiquitylation complexes > SKP1-CUL1-FBX (SCF) E3 ubiquitin ligase complexes > F-BOX substrate adaptor activities
Identifier: 19.2.2.8.1.4
Parent bin: Protein homeostasis > ubiquitin-proteasome system > ubiquitin-fold protein conjugation > Cullin-based ubiquitylation complexes > SKP1-CUL1-FBX (SCF) E3 ubiquitin ligase complexes
Child terms with annotated genes: Protein homeostasis > ubiquitin-proteasome system > ubiquitin-fold protein conjugation > Cullin-based ubiquitylation complexes > SKP1-CUL1-FBX (SCF) E3 ubiquitin ligase complexes > F-BOX substrate adaptor activities > substrate adaptor (UFO) (2); Protein homeostasis > ubiquitin-proteasome system > ubiquitin-fold protein conjugation > Cullin-based ubiquitylation complexes > SKP1-CUL1-FBX (SCF) E3 ubiquitin ligase complexes > F-BOX substrate adaptor activities > substrate adaptor (EDL) (4); Protein homeostasis > ubiquitin-proteasome system > ubiquitin-fold protein conjugation > Cullin-based ubiquitylation complexes > SKP1-CUL1-FBX (SCF) E3 ubiquitin ligase complexes > F-BOX substrate adaptor activities > substrate adaptor (FBX) (148); Protein homeostasis > ubiquitin-proteasome system > ubiquitin-fold protein conjugation > Cullin-based ubiquitylation complexes > SKP1-CUL1-FBX (SCF) E3 ubiquitin ligase complexes > F-BOX substrate adaptor activities > substrate adaptor (RAE-like) (6); Protein homeostasis > ubiquitin-proteasome system > ubiquitin-fold protein conjugation > Cullin-based ubiquitylation complexes > SKP1-CUL1-FBX (SCF) E3 ubiquitin ligase complexes > F-BOX substrate adaptor activities > substrate adaptor (InLYP1) (2)
